Organism: Roseibium hamelinense. Proteins placed by automatic annotation (unreviewed entries).

Sub-pathway: sirohydrochlorin from precorrin-2
Step 1 of 1: precorrin-2 dehydrogenase (EC 1.3.1.76). Genes: JM93_02065 (A0A562T3L9)
  precorrin-2 + NAD(+) = sirohydrochlorin + NADH + 2 H(+) [RHEA:15613]

Not placed at a step:
Other members. Genes: JM93_02307 (A0A562T2W1)

Pathway: siroheme biosynthesis (porphyrin-containing compound metabolism) in Roseibium hamelinense.
